MapMan bin: RNA processing > RNA 3'-end processing > snRNA maturation > DSP snRNA processing complex > component DSP1
Species: Brassica napus
Database: MapMan bin assignment (PLAZA 5.0)
Identifier: 16.3.2.1.1
Parent bin: RNA processing > RNA 3'-end processing > snRNA maturation > DSP snRNA processing complex

Genes assigned to this bin (3):
- C03p82750
- A01p11860
- C01p14060
